# A6KDN3
Organism: Rattus norvegicus (translated from human by orthology)
Evidence: text mining, prediction, high-throughput screens or automatic expansion of pathway diagrams; not curated as such by hand
Identifier: A6KDN3

Text-mined or predicted regulation:
1. Transcription factors without a cited paper, each regulates transcription of A6KDN3: Egr1 [PAZAR, DoRothEA confidence D]